Organism: Noviherbaspirillum humi. Proteins placed by automatic annotation (unreviewed entries).

Sub-pathway: UDP from UMP (UMPK route)
Step 1 of 1: UMP kinase (EC 2.7.4.22). Genes: pyrH (SAMN06265795_106112, A0A239H697)
  UMP + ATP = UDP + ADP [RHEA:24400]

Sub-pathway: CTP from UDP
Step 2 of 2: CTP synthase (glutamine hydrolyzing) (EC 6.3.4.2). Genes: pyrG (SAMN06265795_10289, A0A239DC62)
  UTP + L-glutamine + ATP + H2O = CTP + L-glutamate + ADP + phosphate + 2 H(+) [RHEA:26426]
  UTP + NH4(+) + ATP = CTP + ADP + phosphate + 2 H(+) [RHEA:16597]
  L-glutamine + H2O = L-glutamate + NH4(+) [RHEA:15889]

Pathway: CTP biosynthesis via de novo pathway (pyrimidine metabolism) in Noviherbaspirillum humi.
